Organism: Mycobacterium conspicuum. Proteins placed by automatic annotation (unreviewed entries).

Member: coproporphyrin ferrochelatase (EC 4.99.1.9). Genes: hemH (MCNS_21950, A0A1X1TDJ9)
  Fe-coproporphyrin III + 2 H(+) = coproporphyrin III + Fe(2+) [RHEA:49572]

Pathway: protoheme biosynthesis (porphyrin-containing compound metabolism) in Mycobacterium conspicuum.
